Organism: Volvox carteri
Source: VcarteriCyc enzyme list, placed on PMN pathways by enzyme name (computationally predicted pathway/genome database)

Steps:
1. (2E,6E)-farnesyl diphosphate + 3-methylbut-3-en-1-yl diphosphate => geranylgeranyl diphosphate + diphosphate (EC 2.5.1.29)
   enzyme: geranylgeranyl diphosphate synthase, encoded by Vocar.0031s0109, Vocar.0028s0096
2. geranylgeranyl diphosphate + NADPH + H+ => dihydrogeranylgeranyl diphosphate + NADP+ (EC 1.3.1)
   enzyme: geranylgeranyl diphosphate reductase, encoded by Vocar.0001s0599
3. dihydrogeranylgeranyl diphosphate + NADPH + H+ => tetrahydrogeranylgeranyl diphosphate + NADP+ (EC 1.3.1)
   enzyme: dihydrogeranylgeranyl diphosphate reductase, encoded by Vocar.0001s0599
4. tetrahydrogeranylgeranyl diphosphate + NADPH + H+ => phytyl diphosphate + NADP+ (EC 1.3.1)
   enzyme: tetrahydrogeranylgeranyl diphosphate reductase, encoded by Vocar.0001s0599
5. chorismate => isochorismate (EC 5.4.4.2)
   no enzyme is linked to this step in the database
6. H+ + isochorismate + 2-oxoglutarate => (1R,2S,5S,6S)-2-succinyl-5-enolpyruvyl-6-hydroxycyclohex-3-ene-1-carboxylate + CO2 (EC 2.2.1.9)
   enzyme: 2-succinyl-5-enolpyruvyl-6-hydroxy-3-cyclohexene-1-carboxylate synthase, encoded by Vocar.0004s0047
7. (1R,2S,5S,6S)-2-succinyl-5-enolpyruvyl-6-hydroxycyclohex-3-ene-1-carboxylate => (1R,6R)-6-hydroxy-2-succinylcyclohexa-2,4-diene-1-carboxylate + pyruvate (EC 4.2.99.20)
   enzyme: (1R,6R)-2-succinyl-6-hydroxy-2,4-cyclohexadiene-1-carboxylate synthase, encoded by Vocar.0004s0047
8. (1R,6R)-6-hydroxy-2-succinylcyclohexa-2,4-diene-1-carboxylate => 2-succinylbenzoate + H2O (EC 4.2.1.113)
   enzyme: o-succinylbenzoate synthase, encoded by Vocar.0004s0047
9. 2-succinylbenzoate + coenzyme A + ATP => 4-(2'-carboxyphenyl)-4-oxobutyryl-CoA + AMP + diphosphate (EC 6.2.1.26)
   no enzyme is linked to this step in the database
10. H+ + 4-(2'-carboxyphenyl)-4-oxobutyryl-CoA => 1,4-dihydroxy-2-naphthoyl-CoA + H2O (EC 4.1.3.36)
   enzyme: 1,4-dihydroxy-2-naphthoyl-CoA synthase, encoded by Vocar.0017s0102
11. 1,4-dihydroxy-2-naphthoyl-CoA + H2O => H+ + 1,4-dihydroxy-2-naphthoate + coenzyme A (EC 3.1.2.28)
   enzyme: 1,4-dihydroxy-2-naphthoyl-CoA hydrolase, encoded by Vocar.0004s0047
12. 1,4-dihydroxy-2-naphthoate + an oxidized electron carrier => 2-carboxy-1,4-naphthoquinone + a reduced two electron carrier
   no enzyme is linked to this step in the database
13. 2-carboxy-1,4-naphthoquinone + phytyl diphosphate + H+ => demethylphylloquinone + diphosphate + CO2 (EC 2.5.1.130)
   enzyme: 1,4-dihydroxy-2-naphthoate phytyltransferase, encoded by Vocar.0025s0101
14. demethylphylloquinone + NADPH + H+ => demethylphylloquinol + NADP+ (EC 1.6.5.12)
   enzyme: demethylphylloquinone dehydrogenase, encoded by Vocar.0023s0179
15. S-adenosyl-L-methionine + demethylphylloquinol => phylloquinol + S-adenosyl-L-homocysteine + H+ (EC 2.1.1.329)
   enzyme: demethylphylloquinol methyltransferase, encoded by Vocar.0004s0508

Genes (8): Vocar.0031s0109, Vocar.0028s0096, Vocar.0001s0599, Vocar.0004s0047, Vocar.0017s0102, Vocar.0025s0101, Vocar.0023s0179, Vocar.0004s0508

The pathway described above is: superpathway of phylloquinol biosynthesis

Identifier: PWY-5863
Synonyms: superpathway of phylloquinone biosynthesis
Pathway class: Phylloquinol Biosynthesis
Sub-pathways: geranylgeranyl diphosphate biosynthesis; phytyl diphosphate biosynthesis; 2-carboxy-1,4-naphthoquinol biosynthesis; phylloquinol biosynthesis
Linked pathways: (2E,6E)-farnesyl diphosphate -> trans, trans-farnesyl diphosphate biosynthesis; chorismate -> chorismate biosynthesis I

Summary (from the reference record of this pathway):
General Background: Phylloquinone (vitamin K1, 2-methyl-3-phytyl-1,4-naphthoquinone) acts as the electron transfer cofactor A1 of photosystem I (PS I) in higher plants and cyanobacteria. In non-photosynthetic microbes the very similar compound a menaquinone plays an essential role in several anaerobic electron transport systems [PMID 8626063]. The chemical structure of menaquinone (vitamin K2) exhibits a partly unsaturated side chain consisting most often 7 prenyl units, whereas phylloquinone consists of a mostly saturated phytyl side chain of 4 units [PMID 15686525]. The biosynthesis of phylloquinone was studied in detail in the cyanobacterium Synechocystis sp. PCC 6803 and the genes encoding enzymes of this pathway were identified by comparison with genes encoding enzymes of the menaquinone biosynthetic pathway in Escherichia coli (see menaquinol-8 biosynthesis) [PMID 8626063]. With the isolation and functional confirmation of the homolog genes in Synechocystis encoding for MONOMER-13822, MONOMER-13896 [PMID 10722690], demethylphylloquinol methyltransferase [PMID 11772039], MONOMER-13897 and O-succinylbenzoate synthase, most of the enzymatic steps of the phylloquinone bisoynthesis have been determined and proven to be highly identical with those in the menaquinone biosynthesis. The biosynthesis of certain components of the multienzyme complex PS I (such as phylloquinone) in cyanobacteria and plants have been found to follow analogous routes, including corresponding enzymatic activities, reflecting the phylogenetic origin of PS I in photosynthetic microbes. About this Pathway: The enzymatic steps involved in the biosynthesis of phylloquinone in cyanobacteria and plants are almost identical to the biosynthetic route leading to the microbial complement menaquinone. The discernible step between phylloquinone and menaquinone biosynthesis is the prenylation of 1,4-dihydroxy-2-naphthoate (DHNA). The DHNA phytyltransferase catalyzes the attachment of a C-20 phytyl side chain leading to demethylphylloquinone [PMID 15686525], whereas microbial DHNA prenyltransferases attache a multiprenyl side chain, forming demethylmenaquinones. The length of the side chain varies among different species. It has been found that phylloquinone is not absolutely required for efficient electron transfer in PS I [PMID 10722690]. At least in Synechocystis sp. PCC 6803, benzoquinones such as plastoquinone-9, which usually act as secondary electron acceptors in PS II [PMID 11470786, 15681848], can efficiently replace phylloquinone in the A1-site of PS I as a one-electron cofactor. However, as shown in both Arabidopsis and Synechocystis sp. PCC 6803 mutants, the deficiency of phylloquinone causes distortions in the thylakoid structure of chloroplasts, decreases the content of PS I, and affects the functionality of PS II [PMID 15686525].
